# Butanoate metabolism - Ancylobacter sp. TS-1
KEGG pathway anc00650
Organism: Ancylobacter sp. TS-1 (Prokaryotes > Bacteria > Alphaproteobacteria > Ancylobacter)
Projected from a reference pathway through KEGG orthologs, so not all of it need apply to this organism.
Class: Metabolism > Carbohydrate metabolism

Ketone body biosynthesis, acetyl-CoA => acetoacetate/3-hydroxybutyrate/acetone (module M00088, partly present):
(1) Acetyl-CoA <=> Acetoacetyl-CoA. 2 Acetyl-CoA <=> CoA + Acetoacetyl-CoA (R00238, EC 2.3.1.9). Catalysed by acetyl-CoA C-acetyltransferase: GBB76_08260, GBB76_17860.
(2) Acetoacetyl-CoA + Acetyl-CoA => (S)-3-Hydroxy-3-methylglutaryl-CoA. Reaction R01978. No gene is listed for this step.
(3) (S)-3-Hydroxy-3-methylglutaryl-CoA => Acetoacetate + Acetyl-CoA. (S)-3-Hydroxy-3-methylglutaryl-CoA <=> Acetyl-CoA + Acetoacetate (R01360, EC 4.1.3.4). Catalysed by hydroxymethylglutaryl-CoA lyase: GBB76_10920.
(4) Acetoacetate <=> (R)-3-Hydroxybutanoate. (R)-3-Hydroxybutanoate + NAD+ <=> Acetoacetate + NADH + H+ (R01361, EC 1.1.1.30). Catalysed by 3-hydroxybutyrate dehydrogenase: GBB76_08635.
(5) From the product of step 3: Acetoacetate => Acetone. Acetoacetate <=> Acetone + CO2 (R01366, EC 4.1.1.4). Catalysed by acetoacetate decarboxylase: GBB76_08680.

GABA (gamma-Aminobutyrate) shunt (module M00027, partly present):
(1) L-Glutamate => 4-Aminobutanoate. Reaction R00261. No gene is listed for this step.
(2) 4-Aminobutanoate <=> Succinate semialdehyde. 4-Aminobutanoate + Pyruvate <=> Succinate semialdehyde + L-Alanine (R10178, EC 2.6.1.96). Catalysed by 4-aminobutyrate---pyruvate transaminase: GBB76_16235.
(3) Succinate semialdehyde => Succinate. Succinate semialdehyde + NAD+ + H2O <=> Succinate + NADH + H+ (R00713, EC 1.2.1.16). Catalysed by succinate-semialdehyde dehydrogenase / glutarate-semialdehyde dehydrogenase: GBB76_10995, GBB76_00915. Alternatively: Succinate semialdehyde + NADP+ + H2O <=> Succinate + NADPH + H+ (R00714, EC 1.2.1.16, 1.2.1.79). Catalysed by succinate-semialdehyde dehydrogenase / glutarate-semialdehyde dehydrogenase: GBB76_10995, GBB76_00915.

Further reactions:
* Acetoacetate => Acetoacetyl-CoA. ATP + Acetoacetate + CoA <=> AMP + Diphosphate + Acetoacetyl-CoA (R01357, EC 6.2.1.16). Catalysed by acetoacetyl-CoA synthetase: GBB76_00110.
* Methyl acetate => Methanol. Methyl acetate + H2O <=> Acetate + Methanol (R10705, EC 3.1.1.114). Catalysed by methyl acetate hydrolase: GBB76_04075.
* Succinate <=> Fumarate. Quinone + Succinate <=> Hydroquinone + Fumarate (R02164, EC 1.3.5.1). Catalysed by succinate dehydrogenase flavoprotein subunit: GBB76_10665; succinate dehydrogenase iron-sulfur subunit: sdhB (GBB76_10655); succinate dehydrogenase cytochrome b subunit: sdhC (GBB76_10675); succinate dehydrogenase membrane anchor subunit: sdhD (GBB76_10670).
* (R)-Malate <=> Pyruvate. (R)-Malate + NAD+ <=> Pyruvate + CO2 + NADH + H+ (R00215, EC 1.1.1.83). Catalysed by tartrate dehydrogenase/decarboxylase / D-malate dehydrogenase: GBB76_15785, GBB76_00980.
* Pyruvate => (S)-2-Acetolactate. (S)-2-Acetolactate + CO2 <=> 2 Pyruvate (R00226, EC 2.2.1.6). Catalysed by acetolactate synthase I/II/III large subunit: GBB76_16495, GBB76_18570; acetolactate synthase I/III small subunit: ilvN (GBB76_16500).
* (R)-Acetoin <=> (R,R)-Butane-2,3-diol. (R,R)-Butane-2,3-diol + NAD+ <=> (R)-Acetoin + NADH + H+ (R02946, EC 1.1.1.4). Catalysed by meso-butanediol dehydrogenase / (S,S)-butanediol dehydrogenase / diacetyl reductase: GBB76_18195.
* Diacetyl => (R)-Acetoin. (R)-Acetoin + NAD+ <=> Diacetyl + NADH + H+ (R02855, EC 1.1.1.303). Catalysed by meso-butanediol dehydrogenase / (S,S)-butanediol dehydrogenase / diacetyl reductase: GBB76_18195.
* Diacetyl => (S)-Acetoin. Diacetyl + NADH + H+ <=> (S)-Acetoin + NAD+ (R09078, EC 1.1.1.304). Catalysed by meso-butanediol dehydrogenase / (S,S)-butanediol dehydrogenase / diacetyl reductase: GBB76_18195.
* (S)-Acetoin <=> (S,S)-Butane-2,3-diol. (S,S)-Butane-2,3-diol + NAD+ <=> (S)-Acetoin + NADH + H+ (R03707, EC 1.1.1.76). Catalysed by meso-butanediol dehydrogenase / (S,S)-butanediol dehydrogenase / diacetyl reductase: GBB76_18195.
* Crotonoyl-CoA <=> (S)-3-Hydroxybutanoyl-CoA. (S)-3-Hydroxybutanoyl-CoA <=> Crotonoyl-CoA + H2O (R03026, EC 4.2.1.150, 4.2.1.17). Catalysed by enoyl-CoA hydratase: GBB76_00015; short-chain-enoyl-CoA hydratase: GBB76_07405.
* (S)-3-Hydroxybutanoyl-CoA <=> Acetoacetyl-CoA. (S)-3-Hydroxybutanoyl-CoA + NADP+ <=> Acetoacetyl-CoA + NADPH + H+ (R01976, EC 1.1.1.157). Catalysed by 3-hydroxybutyryl-CoA dehydrogenase: GBB76_11385.
* (R)-3-Hydroxybutanoyl-CoA <=> Acetoacetyl-CoA. (R)-3-Hydroxybutanoyl-CoA + NADP+ <=> Acetoacetyl-CoA + NADPH + H+ (R01977, EC 1.1.1.36). Catalysed by acetoacetyl-CoA reductase: phbB (GBB76_08255).
* (R)-3-Hydroxybutanoyl-CoA <=> Poly-beta-hydroxybutyrate. n (R)-3-Hydroxybutanoyl-CoA <=> Poly-beta-hydroxybutyrate + n CoA (R04254, EC 2.3.1.304). Catalysed by poly[(R)-3-hydroxyalkanoate] polymerase subunit PhaC: phaC (GBB76_02365).
* Poly-beta-hydroxybutyrate <=> (R)-3-((R)-3-Hydroxybutanoyloxy)butanoate. Poly-beta-hydroxybutyrate + H2O <=> Poly[(R)-3-hydroxybutanoate]x + (R)-3-((R)-3-Hydroxybutanoyloxy)butanoate (R05118, EC 3.1.1.75). Catalysed by poly(3-hydroxybutyrate) depolymerase: phaZ (GBB76_14050), phaZ (GBB76_13190).
* Maleic acid <=> Fumarate (R01087, EC 5.2.1.1). Catalysed by maleate isomerase: GBB76_16940, GBB76_14125, GBB76_10225.
* Succinyl-CoA <=> Succinate. Succinyl-CoA + Acetate <=> Acetyl-CoA + Succinate (R10343, EC 2.8.3.18). Catalysed by succinyl-CoA:acetate CoA-transferase: GBB76_03530.
* meso-2,3-Butanediol <=> (R)-Acetoin. meso-2,3-Butanediol + NAD+ <=> (R)-Acetoin + NADH + H+ (R10505, EC 1.1.1.-). Catalysed by meso-butanediol dehydrogenase / (S,S)-butanediol dehydrogenase / diacetyl reductase: GBB76_18195.
